# Non-alcoholic fatty liver disease - Mustela nigripes (black-footed ferret)
KEGG pathway mnp04932
Organism: Mustela nigripes (black-footed ferret) (Eukaryotes > Animals > Mammals > Carnivora)
Derived from the reference map by orthology, which does not show that the pathway is active here.
Class: Human Diseases > Endocrine and metabolic disease

Interactions and regulation (reference wiring, genes placed by orthology):
* Key: -> activation, -| inhibition, => induced expression, =| repressed expression, --- binding, -+- dissociation, ..> indirect effect, -/- lost interaction, ... state change.
* TNF -> TNFRSF1A
* TNFRSF1A -> NFKB1/RELA (indirect effect)
* NFKB1/RELA => IL6
* IL6 -> IL6R
* IL6R => SOCS3 (indirect effect)
* SOCS3 -| IRS1/IRS2
* IRS1/IRS2 -> PIK3CD group (PIK3CD, PIK3CB, PIK3CA, PIK3R3, PIK3R2, PIK3R1)
* PIK3CD group -> AKT1/AKT2/AKT3 (indirect effect)
* AKT1/AKT2/AKT3 -| GSK3A/GSK3B (phosphorylation)
* INS -> INSR
* INSR -> IRS1/IRS2
* LEP -> LEPR
* LEPR -> PRKAA2 group (PRKAA2, PRKAA1, PRKAB2, PRKAB1, PRKAG3, PRKAG2, PRKAG1) (indirect effect)
* D-Glucose -> MLX/MLXIP/MLXIPL
* MLX/MLXIP/MLXIPL => PKLR
* 132008231 [NR1H3]/132008426 [NR1H3] --- RXRA
* the complex of 132008231 [NR1H3]/132008426 [NR1H3] + RXRA => SREBF1
* ADIPOQ -> ADIPOR2/ADIPOR1
* ADIPOQ -> PPARA (indirect effect)
* ADIPOR2/ADIPOR1 -> PRKAA2 group (indirect effect)
* PPARA --- RXRA
* Fatty acid -> PPARA; CDC42/132000635 [CDC42]/132017383 [CDC42]; RAC1; TNF; ERN1; EIF2AK3 (indirect effect)
* Fatty acid -> FASLG
* TNF -> MAPK10/MAPK8/MAPK9 (indirect effect)
* MAPK10/MAPK8/MAPK9 -> ITCH (phosphorylation)
* ITCH -> CASP8 (indirect effect)
* CASP8 -> BID
* BID -> 132013022 [CYC]/132015876 [CYC] (indirect effect)
* 132013022 [CYC]/132015876 [CYC] -> CASP3; CASP7 (indirect effect)
* RAC1 -> MAP3K11
* MAP3K11 -> MAPK10/MAPK8/MAPK9 (indirect effect)
* MAPK10/MAPK8/MAPK9 -> FOS/JUN
* CDC42/132000635 [CDC42]/132017383 [CDC42] -> MAP3K11
* EIF2AK3 phosphorylates EIF2S1
* EIF2S1 -> ATF4/132009003 [ATF4]
* ATF4/132009003 [ATF4] -> DDIT3
* DDIT3 -> BCL2L11
* BCL2L11 -> BAX
* ERN1 -> TRAF2; XBP1
* XBP1 => CEBPA
* TRAF2 -> MAP3K5; IKBKB
* MAP3K5 -> MAPK10/MAPK8/MAPK9
* IKBKB -> NFKB1/RELA
* NFKB1/RELA => IL1A/IL1B; TNF
* FASLG -> FAS
* FAS -> CASP8 (indirect effect)

Genes:
* SDHA (132028167): succinate dehydrogenase [ubiquinone] flavoprotein subunit, mitochondrial isoform X1 [K00234; EC 1.3.5.1]
* SDHB (132001647): succinate dehydrogenase [ubiquinone] iron-sulfur subunit, mitochondrial [K00235; EC 1.3.5.1]
* 132010576: succinate dehydrogenase (ubiquinone) cytochrome b560 subunit [K00236]
* SDHC (132025753): succinate dehydrogenase (ubiquinone) cytochrome b560 subunit [K00236]
* SDHD (132028395): succinate dehydrogenase (ubiquinone) membrane anchor subunit [K00237]
* 132004841: cytochrome b-c1 complex subunit Rieske, mitochondrial [K00411; EC 7.1.1.8]
* CYTB (20466150): ubiquinol-cytochrome c reductase cytochrome b subunit [K00412]
* 132011289: ubiquinol-cytochrome c reductase core subunit 1 [K00414]
* 132026800: cytochrome b-c1 complex subunit 2, mitochondrial [K00415]
* 132000819: ubiquinol-cytochrome c reductase subunit 6 [K00416]
* 132022652: cytochrome b-c1 complex subunit 7-like [K00417]
* 132026194: cytochrome b-c1 complex subunit 7-like [K00417]
* 132028508: ubiquinol-cytochrome c reductase subunit 8 [K00418]
* 132023847: ubiquinol-cytochrome c reductase subunit 9 [K00419]
* 132010723: ubiquinol-cytochrome c reductase subunit 10 [K00420]
* PIK3CD (132001008): phosphatidylinositol 4,5-bisphosphate 3-kinase catalytic subunit delta isoform isoform X1 [K00922; EC 2.7.1.153]
* PIK3CB (132010495): LOW QUALITY PROTEIN: phosphatidylinositol 4,5-bisphosphate 3-kinase catalytic subunit beta isoform [K00922; EC 2.7.1.153]
* PIK3CA (132012033): phosphatidylinositol 4,5-bisphosphate 3-kinase catalytic subunit alpha isoform [K00922; EC 2.7.1.153]
* BAX (132006078): apoptosis regulator BAX [K02159]
* CASP3 (132006389): caspase-3 [K02187; EC 3.4.22.56]
* COX1 (20466140): cytochrome c oxidase subunit I [K02256; EC 7.1.1.9]
* COX2 (20466141): cytochrome c oxidase subunit 2 [K02261]
* COX3 (20466144): cytochrome c oxidase subunit 3 [K02262]
* 131999160: cytochrome c oxidase subunit 5a [K02264]
* 132022582: cytochrome c oxidase subunit 5b [K02265]
* 132017314: cytochrome c oxidase subunit 6A1, mitochondrial-like [K02266]
* 132027171: cytochrome c oxidase subunit 6A2, mitochondrial isoform X1 [K02266]
* 132002282: cytochrome c oxidase subunit 6B1 [K02267]
* 132004913: cytochrome c oxidase subunit 6B2 isoform X1 [K02267]
* 132014531: cytochrome c oxidase subunit 6B1-like [K02267]
* 132020824: cytochrome c oxidase subunit 6c [K02268]
* 132018239: cytochrome c oxidase subunit 7A2, mitochondrial [K02270]
* NFKB1 (132001757): nuclear factor NF-kappa-B p105 subunit isoform X1 [K02580]
* PIK3R3 (132000809): phosphatidylinositol 3-kinase regulatory subunit gamma isoform X1 [K02649]
* PIK3R2 (132011173): phosphatidylinositol 3-kinase regulatory subunit beta [K02649]
* PIK3R1 (132028693): phosphatidylinositol 3-kinase regulatory subunit alpha isoform X1 [K02649]
* GSK3B (132012195): glycogen synthase kinase-3 beta isoform X1 [K03083; EC 2.7.11.26]
* TNF (132017188): tumor necrosis factor isoform X1 [K03156]
* TNFRSF1A (132019939): tumor necrosis factor receptor superfamily member 1A [K03158]
* TRAF2 (132024227): TNF receptor-associated factor 2 isoform X1 [K03173; EC 2.3.2.27]
* EIF2S1 (132000045): translation initiation factor 2 subunit 1 [K03237]
* NDUFS1 (132013486): NADH-ubiquinone oxidoreductase 75 kDa subunit, mitochondrial [K03934; EC 7.1.1.2]
* NDUFS2 (132025757): NADH dehydrogenase [ubiquinone] iron-sulfur protein 2, mitochondrial [K03935; EC 7.1.1.2]
* 132008277: NADH dehydrogenase [ubiquinone] iron-sulfur protein 3, mitochondrial [K03936; EC 7.1.1.2]
* 132008523: NADH dehydrogenase [ubiquinone] iron-sulfur protein 3, mitochondrial [K03936; EC 7.1.1.2]
* NDUFS4 (132028302): NADH dehydrogenase (ubiquinone) Fe-S protein 4 [K03937]
* NDUFS5 (132001646): NADH dehydrogenase (ubiquinone) Fe-S protein 5 [K03938]
* NDUFS6 (132028187): NADH dehydrogenase (ubiquinone) Fe-S protein 6 [K03939]
* NDUFS7 (132010707): NADH dehydrogenase [ubiquinone] iron-sulfur protein 7, mitochondrial [K03940; EC 7.1.1.2]
* NDUFS8 (132017762): NADH dehydrogenase [ubiquinone] iron-sulfur protein 8, mitochondrial isoform X1 [K03941; EC 7.1.1.2]
* NDUFV1 (132017779): NADH dehydrogenase [ubiquinone] flavoprotein 1, mitochondrial [K03942; EC 7.1.1.2]
* NDUFV2 (132023481): NADH dehydrogenase [ubiquinone] flavoprotein 2, mitochondrial [K03943; EC 7.1.1.2]
* NDUFV3 (132012433): NADH dehydrogenase (ubiquinone) flavoprotein 3 [K03944]
* 132022144: NADH dehydrogenase [ubiquinone] 1 alpha subcomplex subunit 1-like [K03945]
* NDUFA2 (132028595): NADH dehydrogenase (ubiquinone) 1 alpha subcomplex subunit 2 [K03946]
* NDUFA3 (132005061): NADH dehydrogenase (ubiquinone) 1 alpha subcomplex subunit 3 [K03947]
* 132027946: NADH dehydrogenase (ubiquinone) 1 alpha subcomplex subunit 3 [K03947]
* 132013090: NADH dehydrogenase (ubiquinone) 1 alpha subcomplex subunit 4 [K03948]
* COXFA4 (132015062): NADH dehydrogenase (ubiquinone) 1 alpha subcomplex subunit 4 [K03948]
* COXFA4L2 (132019829): NADH dehydrogenase (ubiquinone) 1 alpha subcomplex subunit 4 [K03948]
* 132029216: NADH dehydrogenase (ubiquinone) 1 alpha subcomplex subunit 4 [K03948]
* NDUFA5 (132015749): NADH dehydrogenase (ubiquinone) 1 alpha subcomplex subunit 5 [K03949]
* NDUFA6 (132019163): NADH dehydrogenase (ubiquinone) 1 alpha subcomplex subunit 6 [K03950]
* NDUFA7 (132010885): NADH dehydrogenase (ubiquinone) 1 alpha subcomplex subunit 7 [K03951]
* NDUFA8 (132024452): NADH dehydrogenase (ubiquinone) 1 alpha subcomplex subunit 8 [K03952]
* NDUFA9 (132020399): NADH dehydrogenase (ubiquinone) 1 alpha subcomplex subunit 9 [K03953]
* NDUFA10 (132013701): NADH dehydrogenase (ubiquinone) 1 alpha subcomplex subunit 10 [K03954]
* 132017459: NADH dehydrogenase (ubiquinone) 1 alpha/beta subcomplex 1, acyl-carrier protein [K03955]
* NDUFAB1 (132026827): NADH dehydrogenase (ubiquinone) 1 alpha/beta subcomplex 1, acyl-carrier protein [K03955]
* NDUFA11 (132010849): NADH dehydrogenase (ubiquinone) 1 alpha subcomplex subunit 11 [K03956]
* 132009946: NADH dehydrogenase (ubiquinone) 1 beta subcomplex subunit 1 [K03957]
* NDUFB3 (132013446): NADH dehydrogenase (ubiquinone) 1 beta subcomplex subunit 3 [K03959]
* 132015243: NADH dehydrogenase (ubiquinone) 1 beta subcomplex subunit 3 [K03959]
* 132009600: NADH dehydrogenase [ubiquinone] 1 beta subcomplex subunit 4-like [K03960]
* NDUFB5 (132012028): NADH dehydrogenase (ubiquinone) 1 beta subcomplex subunit 5 [K03961]
* NDUFB6 (132024676): NADH dehydrogenase (ubiquinone) 1 beta subcomplex subunit 6 [K03962]
* NDUFB7 (132011089): NADH dehydrogenase (ubiquinone) 1 beta subcomplex subunit 7 [K03963]
* NDUFB8 (132016703): NADH dehydrogenase (ubiquinone) 1 beta subcomplex subunit 8 [K03964]
* NDUFB9 (132014291): NADH dehydrogenase (ubiquinone) 1 beta subcomplex subunit 9 [K03965]
* NDUFB10 (132027032): NADH dehydrogenase (ubiquinone) 1 beta subcomplex subunit 10 [K03966]
* NDUFC1 (132014760): NADH dehydrogenase (ubiquinone) 1 subunit C1 [K03967]
* NDUFC2 (132024750): NADH dehydrogenase (ubiquinone) 1 subunit C2 [K03968]
* 132009003: cyclic AMP-dependent transcription factor ATF-4-like [K04374]
* ATF4 (132019205): cyclic AMP-dependent transcription factor ATF-4 [K04374]
* FOS (132000157): protein c-Fos [K04379]
* IL1A (132022475): interleukin-1 alpha [K04383]
* FASLG (132026045): tumor necrosis factor ligand superfamily member 6 [K04389]
* FAS (132016209): tumor necrosis factor receptor superfamily member 6 [K04390]
* RAC1 (132026481): ras-related C3 botulinum toxin substrate 1 isoform X1 [K04392]
* 132000635: cell division control protein 42 homolog [K04393]
* CDC42 (132001733): cell division control protein 42 homolog isoform X1 [K04393]
* 132017383: cell division control protein 42 homolog [K04393]
* CASP7 (132016790): caspase-7 [K04397; EC 3.4.22.60]
* CASP8 (132013450): caspase-8 isoform X1 [K04398; EC 3.4.22.61]
* MAP3K11 (132018706): mitogen-activated protein kinase kinase kinase 11 [K04419; EC 2.7.11.25]
* MAP3K5 (132018185): mitogen-activated protein kinase kinase kinase 5 [K04426; EC 2.7.11.25]
* MAPK10 (132001060): mitogen-activated protein kinase 10 isoform X1 [K04440; EC 2.7.11.24]
* MAPK8 (132016577): mitogen-activated protein kinase 8 isoform X1 [K04440; EC 2.7.11.24]
* MAPK9 (132027429): mitogen-activated protein kinase 9 isoform X1 [K04440; EC 2.7.11.24]
* MAPK14 (132017920): mitogen-activated protein kinase 14 isoform X1 [K04441; EC 2.7.11.24]
* MAPK13 (132017921): mitogen-activated protein kinase 13 isoform X1 [K04441; EC 2.7.11.24]
* MAPK11 (132019083): mitogen-activated protein kinase 11 [K04441; EC 2.7.11.24]
* MAPK12 (132019085): mitogen-activated protein kinase 12 isoform X1 [K04441; EC 2.7.11.24]
* JUN (132000935): transcription factor Jun [K04448]
* DDIT3 (132019843): DNA damage-inducible transcript 3 protein [K04452]
* AKT1 (132000311): RAC-alpha serine/threonine-protein kinase [K04456; EC 2.7.11.1]
* AKT2 (132005674): RAC-beta serine/threonine-protein kinase isoform X1 [K04456; EC 2.7.11.1]
* AKT3 (132025379): RAC-gamma serine/threonine-protein kinase [K04456; EC 2.7.11.1]
* IL1B (132022474): interleukin-1 beta [K04519]
* INS (132016807): insulin isoform X1 [K04526]
* INSR (132010913): insulin receptor isoform X1 [K04527; EC 2.7.10.1]
* SOCS3 (132003545): suppressor of cytokine signaling 3 [K04696]
* BID (132019997): BH3-interacting domain death agonist [K04726]
* RELA (132018657): transcription factor p65 [K04735]
* IL6R (132025933): interleukin-6 receptor subunit alpha [K05055]
* LEPR (132000975): leptin receptor isoform X1 [K05062]
* IL6 (132015023): interleukin-6 [K05405]
* LEP (132014942): leptin [K05424]
* ITCH (132021852): E3 ubiquitin-protein ligase Itchy homolog isoform X1 [K05632; EC 2.3.2.26]
* IRS2 (132002951): insulin receptor substrate 2 isoform X1 [K07187]
* SREBF1 (132004507): sterol regulatory element-binding protein 1 isoform X1 [K07197]
* PRKAA2 (132000924): 5'-AMP-activated protein kinase catalytic subunit alpha-2 isoform X1 [K07198; EC 2.7.11.31]
* PRKAA1 (132028269): 5'-AMP-activated protein kinase catalytic subunit alpha-1 isoform X1 [K07198; EC 2.7.11.31]
* PRKAB2 (132001391): 5'-AMP-activated protein kinase subunit beta-2 isoform X1 [K07199]
* PRKAB1 (132023220): 5'-AMP-activated protein kinase subunit beta-1 [K07199]
* PRKAG3 (132012883): 5'-AMP-activated protein kinase subunit gamma-3 isoform X1 [K07200]
* PRKAG2 (132015550): 5'-AMP-activated protein kinase subunit gamma-2 isoform X1 [K07200]
* PRKAG1 (132019639): 5'-AMP-activated protein kinase subunit gamma-1 isoform X1 [K07200]
* IKBKB (132006530): inhibitor of nuclear factor kappa-B kinase subunit beta isoform X1 [K07209; EC 2.7.11.10]
* PPARA (132019116): peroxisome proliferator-activated receptor alpha isoform X1 [K07294]
* ADIPOQ (132010054): adiponectin [K07296]
* ADIPOR2 (132019985): adiponectin receptor protein 2 [K07297]
* ADIPOR1 (132025621): adiponectin receptor protein 1 [K07297]
* 132016915: cytochrome P450 2E1 [K07415; EC 1.14.14.-]
* RXRA (132024263): retinoic acid receptor RXR-alpha isoform X1 [K08524]
* PPARG (132011568): peroxisome proliferator-activated receptor gamma isoform X1 [K08530]
* 132008231: oxysterols receptor LXR-alpha isoform X1 [K08536]
* 132008426: oxysterols receptor LXR-alpha isoform X1 [K08536]
* 132013022: cytochrome c, testis-specific [K08738]
* 132015876: cytochrome c [K08738]
* GSK3A (132004779): glycogen synthase kinase-3 alpha isoform X1 [K08822; EC 2.7.11.26]
* ERN1 (132004343): serine/threonine-protein kinase/endoribonuclease IRE1 isoform X1 [K08852; EC 2.7.11.1, 3.1.26.-]
* EIF2AK3 (132021375): eukaryotic translation initiation factor 2-alpha kinase 3 [K08860; EC 2.7.11.1]
* XBP1 (132023300): LOW QUALITY PROTEIN: X-box-binding protein 1 [K09027]
* CEBPA (132004932): CCAAT/enhancer-binding protein alpha [K09055]
* MLX (132004090): max-like protein X isoform X1 [K09113]
* MLXIP (132023120): MLX-interacting protein isoform X1 [K09113]
* MLXIPL (132026621): carbohydrate-responsive element-binding protein isoform X1 [K09113]
* CXCL8 (132007064): interleukin-8 [K10030]
* NDUFB11 (132007595): NADH dehydrogenase (ubiquinone) 1 beta subcomplex subunit 11 [K11351]
* NDUFA12 (132019357): NADH dehydrogenase (ubiquinone) 1 alpha subcomplex subunit 12 [K11352]
* NDUFA13 (132011225): NADH dehydrogenase (ubiquinone) 1 alpha subcomplex subunit 13 [K11353]
* PKLR (132025896): pyruvate kinase PKLR isoform X1 [K12406; EC 2.7.1.40]
* TGFB1 (132005078): transforming growth factor beta-1 proprotein isoform X1 [K13375]
* IRS1 (132013605): insulin receptor substrate 1 [K16172]
* BCL2L11 (132021346): bcl-2-like protein 11 isoform X1 [K16341]
